# Thhalv10006489m.g targets

Organism: Eutrema salsugineum
Source: PlantRegMap
Method: promoter motif matches that lie in conserved elements or pass the FunTFBS conservation filter

Targets with a functional binding site (FunTFBS) (250):
Thhalv10000058m.g, Thhalv10000120m.g, Thhalv10000167m.g, Thhalv10000227m.g, Thhalv10000268m.g, Thhalv10000276m.g, Thhalv10000556m.g, Thhalv10000637m.g, Thhalv10000654m.g, Thhalv10000730m.g, Thhalv10000795m.g, Thhalv10000838m.g, Thhalv10000956m.g, Thhalv10000998m.g, Thhalv10001036m.g, Thhalv10001087m.g, Thhalv10001302m.g, Thhalv10001357m.g, Thhalv10001438m.g, Thhalv10001488m.g, Thhalv10001491m.g, Thhalv10001585m.g, Thhalv10001611m.g, Thhalv10001643m.g, Thhalv10001749m.g,
Thhalv10001791m.g, Thhalv10001895m.g, Thhalv10002108m.g, Thhalv10002434m.g, Thhalv10002514m.g, Thhalv10002543m.g, Thhalv10002564m.g, Thhalv10002595m.g, Thhalv10002675m.g, Thhalv10002832m.g, Thhalv10003046m.g, Thhalv10003298m.g, Thhalv10003385m.g, Thhalv10003627m.g, Thhalv10003700m.g, Thhalv10003864m.g, Thhalv10003939m.g, Thhalv10003965m.g, Thhalv10004010m.g, Thhalv10004053m.g, Thhalv10004144m.g, Thhalv10004174m.g, Thhalv10004200m.g, Thhalv10004293m.g, Thhalv10004308m.g,
Thhalv10004409m.g, Thhalv10004427m.g, Thhalv10004676m.g, Thhalv10004730m.g, Thhalv10004765m.g, Thhalv10004831m.g, Thhalv10004987m.g, Thhalv10005042m.g, Thhalv10005191m.g, Thhalv10005239m.g, Thhalv10005309m.g, Thhalv10005455m.g, Thhalv10005461m.g, Thhalv10006114m.g, Thhalv10006504m.g, Thhalv10006552m.g, Thhalv10006638m.g, Thhalv10007273m.g, Thhalv10007360m.g, Thhalv10007442m.g, Thhalv10007602m.g, Thhalv10007716m.g, Thhalv10007745m.g, Thhalv10007861m.g, Thhalv10008134m.g,
Thhalv10008194m.g, Thhalv10008288m.g, Thhalv10008352m.g, Thhalv10008353m.g, Thhalv10008490m.g, Thhalv10008626m.g, Thhalv10008642m.g, Thhalv10008835m.g, Thhalv10008846m.g, Thhalv10008916m.g, Thhalv10008938m.g, Thhalv10009033m.g, Thhalv10009055m.g, Thhalv10009100m.g, Thhalv10009159m.g, Thhalv10009325m.g, Thhalv10009418m.g, Thhalv10009435m.g, Thhalv10009553m.g, Thhalv10009604m.g, Thhalv10009633m.g, Thhalv10009644m.g, Thhalv10009713m.g, Thhalv10009772m.g, Thhalv10009847m.g,
Thhalv10009966m.g, Thhalv10010015m.g, Thhalv10010243m.g, Thhalv10010268m.g, Thhalv10010283m.g, Thhalv10010460m.g, Thhalv10010478m.g, Thhalv10010581m.g, Thhalv10010588m.g, Thhalv10010849m.g, Thhalv10011061m.g, Thhalv10011143m.g, Thhalv10011156m.g, Thhalv10011164m.g, Thhalv10011294m.g, Thhalv10011301m.g, Thhalv10011466m.g, Thhalv10011480m.g, Thhalv10011639m.g, Thhalv10011678m.g, Thhalv10011787m.g, Thhalv10012251m.g, Thhalv10012419m.g, Thhalv10012480m.g, Thhalv10012502m.g,
Thhalv10012508m.g, Thhalv10012552m.g, Thhalv10012603m.g, Thhalv10012677m.g, Thhalv10012734m.g, Thhalv10012955m.g, Thhalv10012994m.g, Thhalv10013114m.g, Thhalv10013334m.g, Thhalv10013596m.g, Thhalv10013668m.g, Thhalv10013728m.g, Thhalv10013798m.g, Thhalv10013900m.g, Thhalv10014031m.g, Thhalv10014150m.g, Thhalv10014152m.g, Thhalv10014227m.g, Thhalv10014398m.g, Thhalv10014755m.g, Thhalv10014873m.g, Thhalv10015040m.g, Thhalv10015189m.g, Thhalv10015240m.g, Thhalv10015320m.g,
Thhalv10015367m.g, Thhalv10015812m.g, Thhalv10016049m.g, Thhalv10016112m.g, Thhalv10016407m.g, Thhalv10016622m.g, Thhalv10016683m.g, Thhalv10016859m.g, Thhalv10016908m.g, Thhalv10016966m.g, Thhalv10017137m.g, Thhalv10017143m.g, Thhalv10017270m.g, Thhalv10017305m.g, Thhalv10017380m.g, Thhalv10017574m.g, Thhalv10017650m.g, Thhalv10017882m.g, Thhalv10018021m.g, Thhalv10018189m.g, Thhalv10018193m.g, Thhalv10018443m.g, Thhalv10018483m.g, Thhalv10018561m.g, Thhalv10019025m.g,
Thhalv10019131m.g, Thhalv10019155m.g, Thhalv10019197m.g, Thhalv10019277m.g, Thhalv10019341m.g, Thhalv10019411m.g, Thhalv10019862m.g, Thhalv10019863m.g, Thhalv10019879m.g, Thhalv10019903m.g, Thhalv10019988m.g, Thhalv10020073m.g, Thhalv10020101m.g, Thhalv10020109m.g, Thhalv10020178m.g, Thhalv10020342m.g, Thhalv10020355m.g, Thhalv10020390m.g, Thhalv10020597m.g, Thhalv10020682m.g, Thhalv10020803m.g, Thhalv10021059m.g, Thhalv10021323m.g, Thhalv10021419m.g, Thhalv10021516m.g,
Thhalv10021920m.g, Thhalv10021970m.g, Thhalv10022103m.g, Thhalv10022353m.g, Thhalv10022370m.g, Thhalv10022525m.g, Thhalv10022555m.g, Thhalv10022645m.g, Thhalv10022724m.g, Thhalv10022999m.g, Thhalv10023141m.g, Thhalv10023405m.g, Thhalv10023539m.g, Thhalv10023609m.g, Thhalv10024246m.g, Thhalv10024297m.g, Thhalv10024425m.g, Thhalv10024552m.g, Thhalv10024580m.g, Thhalv10024585m.g, Thhalv10024628m.g, Thhalv10024768m.g, Thhalv10024865m.g, Thhalv10024900m.g, Thhalv10024937m.g,
Thhalv10025164m.g, Thhalv10025276m.g, Thhalv10025294m.g, Thhalv10025459m.g, Thhalv10025588m.g, Thhalv10025796m.g, Thhalv10025875m.g, Thhalv10025887m.g, Thhalv10026095m.g, Thhalv10026100m.g, Thhalv10026260m.g, Thhalv10026342m.g, Thhalv10026361m.g, Thhalv10026394m.g, Thhalv10026395m.g, Thhalv10027764m.g, Thhalv10028025m.g, Thhalv10028301m.g, Thhalv10028522m.g, Thhalv10028728m.g, Thhalv10028744m.g, Thhalv10028857m.g, Thhalv10028953m.g, Thhalv10029033m.g, Thhalv10029520m.g

Targets with a motif in a conserved element (1019):
Thhalv10011372m.g Thhalv10028842m.g Thhalv10009992m.g Thhalv10019068m.g Thhalv10009004m.g Thhalv10007573m.g Thhalv10004256m.g Thhalv10005362m.g Thhalv10015521m.g Thhalv10000876m.g Thhalv10003618m.g Thhalv10014049m.g Thhalv10022017m.g Thhalv10009143m.g Thhalv10018373m.g Thhalv10013638m.g Thhalv10005509m.g Thhalv10005590m.g Thhalv10016982m.g Thhalv10008738m.g Thhalv10014142m.g Thhalv10008417m.g Thhalv10010548m.g Thhalv10005302m.g Thhalv10000731m.g
Thhalv10014743m.g Thhalv10011815m.g Thhalv10018219m.g Thhalv10006406m.g Thhalv10021487m.g Thhalv10009041m.g Thhalv10018004m.g Thhalv10016747m.g Thhalv10016922m.g Thhalv10011439m.g Thhalv10021142m.g Thhalv10005369m.g Thhalv10014355m.g Thhalv10001333m.g Thhalv10028160m.g Thhalv10005325m.g Thhalv10019452m.g Thhalv10005235m.g Thhalv10013493m.g Thhalv10010227m.g Thhalv10003926m.g Thhalv10008598m.g Thhalv10011682m.g Thhalv10001385m.g Thhalv10014813m.g
Thhalv10006007m.g Thhalv10002477m.g Thhalv10016139m.g Thhalv10018312m.g Thhalv10017628m.g Thhalv10027219m.g Thhalv10006958m.g Thhalv10025186m.g Thhalv10024146m.g Thhalv10009964m.g Thhalv10020569m.g Thhalv10027164m.g Thhalv10009402m.g Thhalv10029345m.g Thhalv10018241m.g Thhalv10006055m.g Thhalv10004509m.g Thhalv10024374m.g Thhalv10013921m.g Thhalv10009934m.g Thhalv10009040m.g Thhalv10000050m.g Thhalv10021865m.g Thhalv10027739m.g Thhalv10008051m.g
Thhalv10010312m.g Thhalv10016347m.g Thhalv10022601m.g Thhalv10019844m.g Thhalv10019519m.g Thhalv10003229m.g Thhalv10013477m.g Thhalv10009015m.g Thhalv10012503m.g Thhalv10017993m.g Thhalv10016711m.g Thhalv10021383m.g Thhalv10013043m.g Thhalv10006639m.g Thhalv10005511m.g Thhalv10007296m.g Thhalv10009436m.g Thhalv10020956m.g Thhalv10026250m.g Thhalv10023739m.g Thhalv10004678m.g Thhalv10016090m.g Thhalv10025354m.g Thhalv10021249m.g Thhalv10016100m.g
Thhalv10006440m.g Thhalv10006080m.g Thhalv10007083m.g Thhalv10022704m.g Thhalv10012819m.g Thhalv10008868m.g Thhalv10003355m.g Thhalv10012522m.g Thhalv10006479m.g Thhalv10018303m.g Thhalv10001530m.g Thhalv10013195m.g Thhalv10011454m.g Thhalv10028289m.g Thhalv10021373m.g Thhalv10013965m.g Thhalv10013308m.g Thhalv10017243m.g Thhalv10010411m.g Thhalv10000828m.g Thhalv10028417m.g Thhalv10007669m.g Thhalv10013351m.g Thhalv10005821m.g Thhalv10003430m.g
Thhalv10017983m.g Thhalv10013616m.g Thhalv10011393m.g Thhalv10012609m.g Thhalv10001106m.g Thhalv10016173m.g Thhalv10027504m.g Thhalv10018125m.g Thhalv10016426m.g Thhalv10012374m.g Thhalv10027483m.g Thhalv10013861m.g Thhalv10004663m.g Thhalv10009723m.g Thhalv10020301m.g Thhalv10016228m.g Thhalv10004830m.g Thhalv10025993m.g Thhalv10014686m.g Thhalv10009195m.g Thhalv10008262m.g Thhalv10014094m.g Thhalv10021563m.g Thhalv10006946m.g Thhalv10026347m.g
Thhalv10019796m.g Thhalv10022659m.g Thhalv10004130m.g Thhalv10019786m.g Thhalv10014979m.g Thhalv10023125m.g Thhalv10012661m.g Thhalv10010577m.g Thhalv10020690m.g Thhalv10013265m.g Thhalv10001456m.g Thhalv10023872m.g Thhalv10004095m.g Thhalv10009327m.g Thhalv10004575m.g Thhalv10008729m.g Thhalv10009295m.g Thhalv10026407m.g Thhalv10021981m.g Thhalv10026144m.g Thhalv10021184m.g Thhalv10006788m.g Thhalv10007826m.g Thhalv10013362m.g Thhalv10008336m.g
Thhalv10018757m.g Thhalv10006692m.g Thhalv10006173m.g Thhalv10023991m.g Thhalv10011827m.g Thhalv10010367m.g Thhalv10004188m.g Thhalv10011359m.g Thhalv10006389m.g Thhalv10028095m.g Thhalv10015952m.g Thhalv10011124m.g Thhalv10022316m.g Thhalv10009828m.g Thhalv10016271m.g Thhalv10018808m.g Thhalv10000969m.g Thhalv10017783m.g Thhalv10027074m.g Thhalv10001783m.g Thhalv10011023m.g Thhalv10006716m.g Thhalv10026038m.g Thhalv10014626m.g Thhalv10017095m.g
Thhalv10009170m.g Thhalv10024746m.g Thhalv10018541m.g Thhalv10018005m.g Thhalv10027193m.g Thhalv10013671m.g Thhalv10027216m.g Thhalv10007149m.g Thhalv10006463m.g Thhalv10002020m.g Thhalv10026610m.g Thhalv10019056m.g Thhalv10017869m.g Thhalv10022464m.g Thhalv10006410m.g Thhalv10026677m.g Thhalv10006192m.g Thhalv10004788m.g Thhalv10008503m.g Thhalv10025330m.g Thhalv10019600m.g Thhalv10021115m.g Thhalv10020851m.g Thhalv10018270m.g Thhalv10028221m.g
Thhalv10007188m.g Thhalv10005184m.g Thhalv10004400m.g Thhalv10004358m.g Thhalv10008923m.g Thhalv10014022m.g Thhalv10024413m.g Thhalv10001946m.g Thhalv10024449m.g Thhalv10022647m.g Thhalv10012545m.g Thhalv10027396m.g Thhalv10024215m.g Thhalv10011340m.g Thhalv10024300m.g Thhalv10027627m.g Thhalv10028864m.g Thhalv10013887m.g Thhalv10013088m.g Thhalv10022572m.g Thhalv10014122m.g Thhalv10019455m.g Thhalv10025964m.g Thhalv10006629m.g Thhalv10000981m.g
Thhalv10016134m.g Thhalv10025946m.g Thhalv10020668m.g Thhalv10029351m.g Thhalv10020112m.g Thhalv10013959m.g Thhalv10002010m.g Thhalv10020559m.g Thhalv10028782m.g Thhalv10008150m.g Thhalv10001804m.g Thhalv10026317m.g Thhalv10006188m.g Thhalv10013747m.g Thhalv10005450m.g Thhalv10012942m.g Thhalv10028584m.g Thhalv10024740m.g Thhalv10015396m.g Thhalv10005880m.g Thhalv10006311m.g Thhalv10003839m.g Thhalv10009696m.g Thhalv10022032m.g Thhalv10004703m.g
Thhalv10003294m.g Thhalv10014528m.g Thhalv10010498m.g Thhalv10018913m.g Thhalv10027647m.g Thhalv10007232m.g Thhalv10001937m.g Thhalv10026162m.g Thhalv10011171m.g Thhalv10021197m.g Thhalv10024153m.g Thhalv10013757m.g Thhalv10015483m.g Thhalv10011891m.g Thhalv10015650m.g Thhalv10014797m.g Thhalv10000885m.g Thhalv10021799m.g Thhalv10024634m.g Thhalv10014837m.g Thhalv10000152m.g Thhalv10016764m.g Thhalv10002018m.g Thhalv10028284m.g Thhalv10018950m.g
Thhalv10028170m.g Thhalv10016551m.g Thhalv10008783m.g Thhalv10014833m.g Thhalv10001273m.g Thhalv10014337m.g Thhalv10026966m.g Thhalv10006947m.g Thhalv10029450m.g Thhalv10012411m.g Thhalv10003967m.g Thhalv10023869m.g Thhalv10019051m.g Thhalv10026434m.g Thhalv10021279m.g Thhalv10021886m.g Thhalv10020685m.g Thhalv10013710m.g Thhalv10019930m.g Thhalv10023272m.g Thhalv10022626m.g Thhalv10004491m.g Thhalv10023584m.g Thhalv10020894m.g Thhalv10019906m.g
Thhalv10023929m.g Thhalv10020874m.g Thhalv10008502m.g Thhalv10021751m.g Thhalv10004946m.g Thhalv10014414m.g Thhalv10005900m.g Thhalv10015544m.g Thhalv10002026m.g Thhalv10009998m.g Thhalv10010433m.g Thhalv10024542m.g Thhalv10023899m.g Thhalv10009178m.g Thhalv10004994m.g Thhalv10020287m.g Thhalv10005022m.g Thhalv10001774m.g Thhalv10005971m.g Thhalv10014418m.g Thhalv10017872m.g Thhalv10007575m.g Thhalv10022652m.g Thhalv10012528m.g Thhalv10025914m.g
Thhalv10022703m.g Thhalv10021362m.g Thhalv10026942m.g Thhalv10012905m.g Thhalv10003943m.g Thhalv10013125m.g Thhalv10014291m.g Thhalv10013262m.g Thhalv10000949m.g Thhalv10009237m.g Thhalv10026528m.g Thhalv10006211m.g Thhalv10005192m.g Thhalv10002635m.g Thhalv10027262m.g Thhalv10005992m.g Thhalv10014647m.g Thhalv10006348m.g Thhalv10003756m.g Thhalv10009686m.g Thhalv10005777m.g Thhalv10003765m.g Thhalv10004340m.g Thhalv10021296m.g Thhalv10023594m.g
Thhalv10016628m.g Thhalv10005217m.g Thhalv10028426m.g Thhalv10006730m.g Thhalv10021243m.g Thhalv10018479m.g Thhalv10015675m.g Thhalv10017472m.g Thhalv10006482m.g Thhalv10019904m.g Thhalv10000028m.g Thhalv10022581m.g Thhalv10010337m.g Thhalv10006695m.g Thhalv10006712m.g Thhalv10007183m.g Thhalv10018391m.g Thhalv10019881m.g Thhalv10016557m.g Thhalv10019901m.g Thhalv10025802m.g Thhalv10004442m.g Thhalv10027613m.g Thhalv10021259m.g Thhalv10001716m.g
Thhalv10011551m.g Thhalv10015550m.g Thhalv10023612m.g Thhalv10024286m.g Thhalv10013373m.g Thhalv10028044m.g Thhalv10022776m.g Thhalv10025816m.g Thhalv10024402m.g Thhalv10016362m.g Thhalv10004211m.g Thhalv10010981m.g Thhalv10020405m.g Thhalv10024845m.g Thhalv10008513m.g Thhalv10029081m.g Thhalv10020304m.g Thhalv10023968m.g Thhalv10014876m.g Thhalv10016516m.g Thhalv10025811m.g Thhalv10021263m.g Thhalv10001948m.g Thhalv10016346m.g Thhalv10028465m.g
Thhalv10009042m.g Thhalv10027247m.g Thhalv10026187m.g Thhalv10015798m.g Thhalv10013850m.g Thhalv10020648m.g Thhalv10017262m.g Thhalv10025541m.g Thhalv10020636m.g Thhalv10005448m.g Thhalv10014654m.g Thhalv10005495m.g Thhalv10012355m.g Thhalv10003527m.g Thhalv10019976m.g Thhalv10010374m.g Thhalv10013569m.g Thhalv10002172m.g Thhalv10014829m.g Thhalv10022658m.g Thhalv10002067m.g Thhalv10006642m.g Thhalv10009273m.g Thhalv10010423m.g Thhalv10017925m.g
Thhalv10006765m.g Thhalv10028641m.g Thhalv10015395m.g Thhalv10003852m.g Thhalv10013256m.g Thhalv10007494m.g Thhalv10008520m.g Thhalv10018802m.g Thhalv10005794m.g Thhalv10001294m.g Thhalv10004260m.g Thhalv10005955m.g Thhalv10020828m.g Thhalv10026090m.g Thhalv10028316m.g Thhalv10019343m.g Thhalv10026891m.g Thhalv10027383m.g Thhalv10004265m.g Thhalv10003869m.g Thhalv10004693m.g Thhalv10007923m.g Thhalv10024269m.g Thhalv10025679m.g Thhalv10016494m.g
Thhalv10006098m.g Thhalv10021215m.g Thhalv10019625m.g Thhalv10005606m.g Thhalv10024559m.g Thhalv10022042m.g Thhalv10023493m.g Thhalv10021010m.g Thhalv10004341m.g Thhalv10027488m.g Thhalv10025399m.g Thhalv10006579m.g Thhalv10013193m.g Thhalv10021608m.g Thhalv10010779m.g Thhalv10022585m.g Thhalv10006275m.g Thhalv10015810m.g Thhalv10001773m.g Thhalv10014046m.g Thhalv10011428m.g Thhalv10027899m.g Thhalv10016754m.g Thhalv10009118m.g Thhalv10016101m.g
Thhalv10008219m.g Thhalv10001778m.g Thhalv10021375m.g Thhalv10003773m.g Thhalv10009985m.g Thhalv10007328m.g Thhalv10019026m.g Thhalv10012649m.g Thhalv10026306m.g Thhalv10013415m.g Thhalv10010295m.g Thhalv10020508m.g Thhalv10027020m.g Thhalv10021361m.g Thhalv10026034m.g Thhalv10022947m.g Thhalv10016356m.g Thhalv10024726m.g Thhalv10002440m.g Thhalv10011534m.g Thhalv10001567m.g Thhalv10019463m.g Thhalv10009773m.g Thhalv10022557m.g Thhalv10000568m.g
Thhalv10020072m.g Thhalv10027072m.g Thhalv10010065m.g Thhalv10026461m.g Thhalv10008957m.g Thhalv10014980m.g Thhalv10003905m.g Thhalv10013545m.g Thhalv10028638m.g Thhalv10020789m.g Thhalv10013842m.g Thhalv10025644m.g Thhalv10002883m.g Thhalv10005790m.g Thhalv10010031m.g Thhalv10011437m.g Thhalv10021648m.g Thhalv10013015m.g Thhalv10013383m.g Thhalv10003706m.g Thhalv10002135m.g Thhalv10014012m.g Thhalv10016863m.g Thhalv10020852m.g Thhalv10000748m.g
Thhalv10027837m.g Thhalv10029017m.g Thhalv10019853m.g Thhalv10014612m.g Thhalv10009421m.g Thhalv10028016m.g Thhalv10011512m.g Thhalv10003629m.g Thhalv10024099m.g Thhalv10008278m.g Thhalv10021157m.g Thhalv10014851m.g Thhalv10027356m.g Thhalv10025783m.g Thhalv10018253m.g Thhalv10006502m.g Thhalv10022562m.g Thhalv10006361m.g Thhalv10021682m.g Thhalv10011054m.g Thhalv10021391m.g Thhalv10012201m.g Thhalv10023366m.g Thhalv10021004m.g Thhalv10025286m.g
Thhalv10022476m.g Thhalv10025407m.g Thhalv10024959m.g Thhalv10021543m.g Thhalv10013783m.g Thhalv10010196m.g Thhalv10029231m.g Thhalv10012930m.g Thhalv10004321m.g Thhalv10013981m.g Thhalv10008970m.g Thhalv10003310m.g Thhalv10017503m.g Thhalv10020604m.g Thhalv10027281m.g Thhalv10007193m.g Thhalv10014223m.g Thhalv10020476m.g Thhalv10010874m.g Thhalv10026242m.g Thhalv10026158m.g Thhalv10005963m.g Thhalv10004024m.g Thhalv10003863m.g Thhalv10023098m.g
Thhalv10017474m.g Thhalv10012644m.g Thhalv10016538m.g Thhalv10014379m.g Thhalv10024455m.g Thhalv10018527m.g Thhalv10020687m.g Thhalv10007576m.g Thhalv10010235m.g Thhalv10010553m.g Thhalv10003781m.g Thhalv10024723m.g Thhalv10024554m.g Thhalv10028338m.g Thhalv10020338m.g Thhalv10007614m.g Thhalv10010170m.g Thhalv10000085m.g Thhalv10023768m.g Thhalv10024189m.g Thhalv10019274m.g Thhalv10004282m.g Thhalv10027549m.g Thhalv10021359m.g Thhalv10011215m.g
Thhalv10026375m.g Thhalv10012953m.g Thhalv10000270m.g Thhalv10018754m.g Thhalv10002683m.g Thhalv10004213m.g Thhalv10021767m.g Thhalv10005098m.g Thhalv10007219m.g Thhalv10018393m.g Thhalv10015733m.g Thhalv10017233m.g Thhalv10018079m.g Thhalv10013289m.g Thhalv10014512m.g Thhalv10011709m.g Thhalv10009602m.g Thhalv10018581m.g Thhalv10025562m.g Thhalv10004401m.g Thhalv10021174m.g Thhalv10028335m.g Thhalv10024527m.g Thhalv10016896m.g Thhalv10018522m.g
Thhalv10013654m.g Thhalv10006570m.g Thhalv10012372m.g Thhalv10007870m.g Thhalv10011774m.g Thhalv10008859m.g Thhalv10021379m.g Thhalv10002083m.g Thhalv10019127m.g Thhalv10006529m.g Thhalv10006095m.g Thhalv10027503m.g Thhalv10023564m.g Thhalv10021524m.g Thhalv10011726m.g Thhalv10013700m.g Thhalv10003793m.g Thhalv10008791m.g Thhalv10028542m.g Thhalv10016836m.g Thhalv10017859m.g Thhalv10010958m.g Thhalv10016487m.g Thhalv10000865m.g Thhalv10012678m.g
Thhalv10028148m.g Thhalv10016179m.g Thhalv10013393m.g Thhalv10000305m.g Thhalv10012845m.g Thhalv10024277m.g Thhalv10021312m.g Thhalv10021715m.g Thhalv10018319m.g Thhalv10012984m.g Thhalv10020730m.g Thhalv10026274m.g Thhalv10004631m.g Thhalv10028905m.g Thhalv10021527m.g Thhalv10003912m.g Thhalv10006027m.g Thhalv10006150m.g Thhalv10013077m.g Thhalv10016489m.g Thhalv10009063m.g Thhalv10002598m.g Thhalv10022308m.g Thhalv10025344m.g Thhalv10019931m.g
Thhalv10005478m.g Thhalv10026280m.g Thhalv10024256m.g Thhalv10003647m.g Thhalv10008121m.g Thhalv10017710m.g Thhalv10019987m.g Thhalv10003518m.g Thhalv10013122m.g Thhalv10027621m.g Thhalv10006747m.g Thhalv10018523m.g Thhalv10027581m.g Thhalv10017135m.g Thhalv10007261m.g Thhalv10005054m.g Thhalv10028986m.g Thhalv10015976m.g Thhalv10007637m.g Thhalv10017508m.g Thhalv10028937m.g Thhalv10007968m.g Thhalv10013085m.g Thhalv10016481m.g Thhalv10010043m.g
Thhalv10021274m.g Thhalv10008484m.g Thhalv10021380m.g Thhalv10010606m.g Thhalv10011982m.g Thhalv10004305m.g Thhalv10028901m.g Thhalv10014432m.g Thhalv10022589m.g Thhalv10015577m.g Thhalv10010514m.g Thhalv10020013m.g Thhalv10009626m.g Thhalv10003970m.g Thhalv10008298m.g Thhalv10007907m.g Thhalv10007372m.g Thhalv10005800m.g Thhalv10020243m.g Thhalv10011000m.g Thhalv10014559m.g Thhalv10015110m.g Thhalv10004844m.g Thhalv10008472m.g Thhalv10013964m.g
Thhalv10021334m.g Thhalv10003995m.g Thhalv10017189m.g Thhalv10018742m.g Thhalv10015370m.g Thhalv10019231m.g Thhalv10025380m.g Thhalv10002520m.g Thhalv10012516m.g Thhalv10005256m.g Thhalv10019824m.g Thhalv10023826m.g Thhalv10022493m.g Thhalv10007792m.g Thhalv10001528m.g Thhalv10025350m.g Thhalv10020224m.g Thhalv10003396m.g Thhalv10012652m.g Thhalv10025610m.g Thhalv10001641m.g Thhalv10001971m.g Thhalv10021218m.g Thhalv10006204m.g Thhalv10024609m.g
Thhalv10028349m.g Thhalv10013321m.g Thhalv10021680m.g Thhalv10020471m.g Thhalv10025299m.g Thhalv10015965m.g Thhalv10019342m.g Thhalv10013295m.g Thhalv10020397m.g Thhalv10010298m.g Thhalv10026563m.g Thhalv10021333m.g Thhalv10008467m.g Thhalv10006736m.g Thhalv10010777m.g Thhalv10024708m.g Thhalv10016662m.g Thhalv10015861m.g Thhalv10015534m.g Thhalv10008549m.g Thhalv10009321m.g Thhalv10008576m.g Thhalv10021768m.g Thhalv10007540m.g Thhalv10006601m.g
Thhalv10005279m.g Thhalv10004137m.g Thhalv10005762m.g Thhalv10021097m.g Thhalv10019963m.g Thhalv10017027m.g Thhalv10007389m.g Thhalv10007994m.g Thhalv10022057m.g Thhalv10025734m.g Thhalv10026163m.g Thhalv10008579m.g Thhalv10016952m.g Thhalv10024755m.g Thhalv10016398m.g Thhalv10026065m.g Thhalv10017052m.g Thhalv10025856m.g Thhalv10006183m.g Thhalv10001455m.g Thhalv10019819m.g Thhalv10026462m.g Thhalv10006216m.g Thhalv10006048m.g Thhalv10004991m.g
Thhalv10021446m.g Thhalv10005828m.g Thhalv10014607m.g Thhalv10001825m.g Thhalv10001495m.g Thhalv10025747m.g Thhalv10006327m.g Thhalv10018536m.g Thhalv10010185m.g Thhalv10014752m.g Thhalv10014531m.g Thhalv10010850m.g Thhalv10009017m.g Thhalv10003780m.g Thhalv10015815m.g Thhalv10011490m.g Thhalv10024176m.g Thhalv10004582m.g Thhalv10017822m.g Thhalv10011531m.g Thhalv10024139m.g Thhalv10012616m.g Thhalv10004522m.g Thhalv10019159m.g Thhalv10012153m.g
Thhalv10006474m.g Thhalv10009905m.g Thhalv10025966m.g Thhalv10006631m.g Thhalv10015784m.g Thhalv10018098m.g Thhalv10004636m.g Thhalv10017191m.g Thhalv10017874m.g Thhalv10010119m.g Thhalv10020033m.g Thhalv10000043m.g Thhalv10026170m.g Thhalv10012753m.g Thhalv10006645m.g Thhalv10018817m.g Thhalv10024497m.g Thhalv10024227m.g Thhalv10012308m.g Thhalv10012439m.g Thhalv10007383m.g Thhalv10008116m.g Thhalv10025027m.g Thhalv10004006m.g Thhalv10010160m.g
Thhalv10001559m.g Thhalv10003154m.g Thhalv10020467m.g Thhalv10010040m.g Thhalv10003791m.g Thhalv10014367m.g Thhalv10025403m.g Thhalv10010784m.g Thhalv10006139m.g Thhalv10007475m.g Thhalv10019297m.g Thhalv10021435m.g Thhalv10020220m.g Thhalv10018229m.g Thhalv10028768m.g Thhalv10013751m.g Thhalv10009358m.g Thhalv10001733m.g Thhalv10013113m.g Thhalv10008942m.g Thhalv10024961m.g Thhalv10020901m.g Thhalv10017014m.g Thhalv10011752m.g Thhalv10022333m.g
Thhalv10026036m.g Thhalv10009825m.g Thhalv10012715m.g Thhalv10005272m.g Thhalv10000570m.g Thhalv10002374m.g Thhalv10021063m.g Thhalv10000365m.g Thhalv10008547m.g Thhalv10012416m.g Thhalv10004944m.g Thhalv10022174m.g Thhalv10011901m.g Thhalv10007073m.g Thhalv10004496m.g Thhalv10011571m.g Thhalv10019806m.g Thhalv10018770m.g Thhalv10004336m.g Thhalv10025724m.g Thhalv10021683m.g Thhalv10022167m.g Thhalv10008926m.g Thhalv10013045m.g Thhalv10001498m.g
Thhalv10002616m.g Thhalv10009336m.g Thhalv10028144m.g Thhalv10015488m.g Thhalv10007831m.g Thhalv10014988m.g Thhalv10027024m.g Thhalv10006014m.g Thhalv10003847m.g Thhalv10011415m.g Thhalv10011070m.g Thhalv10005108m.g Thhalv10013483m.g Thhalv10010169m.g Thhalv10003691m.g Thhalv10022058m.g Thhalv10023336m.g Thhalv10003718m.g Thhalv10020561m.g Thhalv10015629m.g Thhalv10008006m.g Thhalv10026630m.g Thhalv10027596m.g Thhalv10002577m.g Thhalv10023633m.g
Thhalv10004429m.g Thhalv10016442m.g Thhalv10011997m.g Thhalv10010909m.g Thhalv10028843m.g Thhalv10001258m.g Thhalv10026220m.g Thhalv10014736m.g Thhalv10023777m.g Thhalv10016838m.g Thhalv10024986m.g Thhalv10008786m.g Thhalv10021159m.g Thhalv10001730m.g Thhalv10005600m.g Thhalv10020485m.g Thhalv10011430m.g Thhalv10026968m.g Thhalv10005368m.g Thhalv10014808m.g Thhalv10020689m.g Thhalv10010115m.g Thhalv10008133m.g Thhalv10011676m.g Thhalv10022117m.g
Thhalv10011065m.g Thhalv10006266m.g Thhalv10011987m.g Thhalv10014774m.g Thhalv10018029m.g Thhalv10008591m.g Thhalv10017033m.g Thhalv10002719m.g Thhalv10024182m.g Thhalv10004435m.g Thhalv10007930m.g Thhalv10010914m.g Thhalv10013361m.g Thhalv10012806m.g Thhalv10013039m.g Thhalv10015871m.g Thhalv10001016m.g Thhalv10011499m.g Thhalv10013035m.g Thhalv10016495m.g Thhalv10015184m.g Thhalv10004604m.g Thhalv10029438m.g Thhalv10015711m.g Thhalv10016668m.g
Thhalv10020692m.g Thhalv10003218m.g Thhalv10014095m.g Thhalv10004913m.g Thhalv10020161m.g Thhalv10013440m.g Thhalv10003682m.g Thhalv10010305m.g Thhalv10014336m.g Thhalv10025196m.g Thhalv10024270m.g Thhalv10013457m.g Thhalv10027659m.g Thhalv10020867m.g Thhalv10010582m.g Thhalv10012894m.g Thhalv10013281m.g Thhalv10026645m.g Thhalv10023066m.g
